ABC transporters - Cryptococcus tetragattii
KEGG pathway cteg02010
Organism: Cryptococcus tetragattii (Eukaryotes > Fungi > Basidiomycetes > Tremellomycetes)
The steps and any description are KEGG's general ones. This genome's genes are matched to them by orthology.
Class: Environmental Information Processing > Membrane transport

The ATP-binding cassette (ABC) transporters form one of the largest known protein families, and are widespread in bacteria, archaea, and eukaryotes. They couple ATP hydrolysis to active transport of a wide variety of substrates such as ions, sugars, lipids, sterols, peptides, proteins, and drugs. The structure of a prokaryotic ABC transporter usually consists of three components; typically two integral membrane proteins each having six transmembrane segments, two peripheral proteins that bind and hydrolyze ATP, and a periplasmic (or lipoprotein) substrate-binding protein. Many of the genes for the three components form operons as in fact observed in many bacterial and archaeal genomes. On the other hand, in a typical eukaryotic ABC transporter, the membrane spanning protein and the ATP-binding protein are fused, forming a multi-domain protein with the membrane-spanning domain (MSD) and the nucleotide-binding domain (NBD).

[Genes]
- I308_102475 (91989332): ATP-binding cassette, subfamily B (MDR/TAP), member 10 [K05657]
- I308_100931 (91987789): (RefSeq) hypothetical protein [K05658; EC 7.6.2.2]
- I308_102392 (91989249): (RefSeq) uncharacterized protein [K05658; EC 7.6.2.2]
- I308_104729 (91991585): ATP-binding cassette, subfamily B (MDR/TAP), member 7 [K05662]
- I308_100904 (91987762): ATP-binding cassette, subfamily C (CFTR/MRP), member 1 [K05665; EC 7.6.2.3]
- I308_102273 (91989131): ATP-binding cassette, subfamily C (CFTR/MRP), member 1 [K05665; EC 7.6.2.3]
- I308_103528 (91990384): (RefSeq) hypothetical protein [K05681]
- I308_104995 (91991851): (RefSeq) hypothetical protein [K05681]
- I308_100031 (91986889): ATP-binding cassette, subfamily G (WHITE), member 2, PDR [K08711]
- I308_100999 (91987857): ATP-binding cassette, subfamily G (WHITE), member 2, PDR [K08711]
- I308_101642 (91988500): ATP-binding cassette, subfamily G (WHITE), member 2, PDR [K08711]
- I308_106516 (91993371): ATP-binding cassette, subfamily G (WHITE), member 2, PDR [K08711]
- I308_106432 (91993287): ATP-binding cassette, subfamily G (WHITE), member 2, SNQ2 [K08712]
- I308_106442 (91993297): ATP-binding cassette, subfamily G (WHITE), member 2, SNQ2 [K08712]
